CASP4 inflammasome assembly

Organism: Caenorhabditis elegans
Source: Reactome R-CEL-9948001; GO: non-canonical inflammasome complex assembly (GO:0160075)

Inferred computationally, by protein orthology, from the curated human pathway; names of forms and residue numbers follow that pathway's proteins.

Parent pathway: Activation of inflammatory caspases

References, PMID: 35458656, 29177860, 37993712, 38837391, 27281216, 38103201, 37558421, 36624349, 25964352, 28409545, 27418190, 26375259, 30003588, 27339137, 32554464, 30696842, 32541830, 35155966, 32109412, 27383986, 34671164, 26375003, 30694581, 37993714, 25119034, 32581219

Steps, following the curated links (steps without a link are placed after those that make their inputs):

Step 1. CASP4 binds LPS micelles
Equation: LPS micelles [bacterial outer membrane vesicle] + ced-3 [cytosol] -> CASP4:LPS micelles [cytosol]
Where:
  LPS micelles = lipopolysaccharide
  CASP4:LPS micelles = complex of LPS micelles, ced-3
References, PMID: 30696842, 35458656, 35155966, 37993712, 38837391, 27281216, 32109412, 27383986, 38103201, 37558421, 34671164, 36624349, 30694581, 26375003, 37993714, 28409545, 27418190, 25119034, 26375259, 30003588, 27339137, 32554464
Followed by: step 2

Step 2. CASP4 dimerizes
Equation: ced-3 + CASP4:LPS micelles -> 2xCASP4:LPS micelles
Location: cytosol
Inhibitors (-): CASP4:SERPINB1
Where:
  2xCASP4:LPS micelles = complex of LPS micelles, 2 ced-3
  CASP4:SERPINB1 = complex of Homologues of SERPINB1, ced-3
  Homologues of SERPINB1 = any of srp-7, srp-3, srp-1, srp-6, srp-2, SERPINB1 (F44G3.7), SERPINB1 (C28G1.2), srp-8, SERPINB1 (F15D3.4)
References, PMID: 30692621, 28409545, 25119034, 34916628, 26750439

Step 3. SERPINB1 binds CASP4
Equation: Homologues of SERPINB1 + ced-3 -> CASP4:SERPINB1
Location: cytosol
References, PMID: 30692621

Genes (10): C28G1.2, F15D3.4, F44G3.7, ced-3, srp-1, srp-2, srp-3, srp-6, srp-7, srp-8